MapMan bin: Coenzyme metabolism > FMN/FAD biosynthesis > pyrimidine deaminase (PyrD)
Species: Oryza sativa ssp. japonica
Database: MapMan bin assignment (PLAZA 5.0)
Identifier: 7.10.4
Parent bin: Coenzyme metabolism > FMN/FAD biosynthesis

Genes assigned to this bin (2):
- LOC4331409 (riboflavin biosynthesis protein PYRD, chloroplastic)
- LOC9272088 (riboflavin biosynthesis protein PYRD, chloroplastic)
